A KEGG organism pathway
Organism: Pseudomonas paraeruginosa PA7 (Prokaryotes > Bacteria > other Gammaproteobacteria > Pseudomonas)
The steps and any description are KEGG's general ones. This genome's genes are matched to them by orthology.

## Genes
- PSPA7_0945: putative secretion protein [K12340]
- PSPA7_5232: hypothetical protein [K12340]
- PSPA7_5705: outer membrane efflux protein [K12340]
- txcQ (PSPA7_1416): general secretion pathway protein [K02453]
- gspD3 (PSPA7_2028): general secretion pathway protein [K02453]
- gspD2 (PSPA7_3420): general secretion pathway protein [K02453]
- gspD1 (PSPA7_4825): general secretion pathway protein [K02453]
- txcP (PSPA7_1417): outer membrane secretion protein P, putative [K02452]
- xcpP (PSPA7_2029): secretion protein XcpP [K02452]
- PSPA7_3421: hypothetical protein [K02452]
- PSPA7_4831: hypothetical protein [K02452]
- txcS (PSPA7_1414): general secretion pathway protein F [K02455]
- gspF2 (PSPA7_2031): general secretion pathway protein F [K02455]
- gspF1 (PSPA7_4823): general secretion pathway protein F [K02455]
- txcT (PSPA7_1413): general secretion pathway protein G [K02456]
- gspG2 (PSPA7_2032): general secretion pathway protein G [K02456]
- gspG1 (PSPA7_4829): general secretion pathway protein G [K02456]
- txcU (PSPA7_1412): outer membrane secretion protein U [K02457]
- gspH2 (PSPA7_2033): general secretion pathway protein H [K02457]
- gspH1 (PSPA7_4832): type II secretion system protein GspH [K02457]
- txcV (PSPA7_1411): general secretion pathway protein I [K02458]
- gspI2 (PSPA7_2034): general secretion pathway protein I [K02458]
- gspI1 (PSPA7_4830): type II secretion system protein GspI [K02458]
- txcW (PSPA7_1410): general secretion pathway protein J [K02459]
- gspJ1 (PSPA7_2035): general secretion pathway protein J [K02459]
- PSPA7_4833: type II secretion system protein GspJ [K02459]
- txcX (PSPA7_1409): general secretion pathway protein K [K02460]
- xcpX (PSPA7_2036): general secretion pathway protein K [K02460]
- PSPA7_4828: putative type II secretion system protein [K02460]
- txcY (PSPA7_1408): general secretion pathway protein L (GspL) [K02461]
- gspL (PSPA7_2037): general secretion pathway protein L [K02461]
- PSPA7_4827: putative type II secretion system protein [K02461]
- txcZ (PSPA7_1407): general secretion pathway protein M [K02462]
- xcpZ (PSPA7_2038): general secretion pathway protein M [K02462]
- PSPA7_4826: putative type II secretion system protein [K02462]
- txcR (PSPA7_1415): general secretory pathway protein E [K02454; EC 7.4.2.8]
- gspE2 (PSPA7_2030): general secretory pathway protein E [K02454; EC 7.4.2.8]
- gspE1 (PSPA7_4824): general secretory pathway protein E [K02454; EC 7.4.2.8]
- PSPA7_5955: putative secretion pathway ATPase [K02454; EC 7.4.2.8]
- secD (PSPA7_1292): protein-export membrane protein SecD [K03072]
- secF (PSPA7_1293): protein-export membrane protein SecF [K03074]
- secE (PSPA7_0824): preprotein translocase, SecE subunit [K03073]
- PSPA7_5467: protein-export membrane protein SecG [K03075]
- secY (PSPA7_0857): secretion protein SecY [K03076]
- yajC (PSPA7_1291): preprotein translocase, YajC subunit [K03210]
- PSPA7_6369: hypothetical protein [K03217]
- secA (PSPA7_4974): preprotein translocase, SecA subunit [K03070; EC 7.4.2.8]
- PSPA7_0468: cell division protein FtsY [K03110]
- secB (PSPA7_5862): protein-export chaperone SecB [K03071]
- ffh (PSPA7_1373): signal recognition particle protein [K03106; EC 3.6.5.4]
- tatA (PSPA7_5807): translocation protein TatA [K03116]
- PSPA7_5808: sec-independent translocase [K03117]
- tatC (PSPA7_5809): twin arginine-targeting protein translocase TatC [K03118]
- exlB (PSPA7_4641): hemolysin activator protein [K11017]
- exlA (PSPA7_4642): hemolysin [K11016]
- PSPA7_0163: hypothetical protein [K11904]
- PSPA7_0169: hypothetical protein [K11904]
- PSPA7_0476: VgrG protein [K11904]
- PSPA7_1248: hypothetical protein [K11904]
- PSPA7_2888: Rhs element Vgr protein [K11904]
- PSPA7_3949: Rhs element Vgr protein [K11904]
- PSPA7_3960: type VI secretion protein ImpA [K11904]
- PSPA7_0157: hypothetical protein [K11903]
- PSPA7_1247: secreted protein Hcp [K11903]
- PSPA7_2894: hypothetical protein [K11903]
- PSPA7_0151: lipoprotein, putative [K11906]
- PSPA7_3606: lipoprotein, putative [K11906]
- PSPA7_0148: hypothetical protein [K11891]
- PSPA7_2901: hypothetical protein [K11891]
- PSPA7_3603: hypothetical protein [K11891]
- PSPA7_0149: hypothetical protein [K11892]
- PSPA7_2900: hypothetical protein [K11892]
- PSPA7_3604: hypothetical protein [K11892]
- PSPA7_0162: type VI secretion ATPase, ClpV1 family [K11907]
- PSPA7_2890: type VI secretion ATPase, ClpV1 family [K11907]
- PSPA7_3610: type VI secretion ATPase, ClpV1 family [K11907]
- PSPA7_0145: serine/threonine protein kinase PpkA [K11912; EC 2.7.11.1]
- PSPA7_0152: hypothetical protein [K11913]
- PSPA7_0146: putative phosphoprotein phosphatase [K11915; EC 3.1.3.16]
- stp1 (PSPA7_3602): serine/threonine phosphoprotein phosphatase Stp1 [K11915; EC 3.1.3.16]

## Compounds on the reference map, across all species
ATP

This pathway is Bacterial secretion system - Pseudomonas paraeruginosa PA7.
KEGG pathway pap03070
Class: Environmental Information Processing > Membrane transport

Gram-negative bacteria secrete a wide range of proteins whose functions include biogenesis of organelles, such as pilli and flagella, nutrient acquisition, virulence, and efflux of drugs and other toxins. Six distinct secretion systems have been shown to mediate protein export through the inner and outer membranes of Gram-negative bacteria. These pathways are highly conserved throughout the Gram-negative bacterial species. In Gram-positive bacteria, secreted proteins are commonly translocated across the single membrane by the Sec pathway or the two-arginine (Tat) pathway.
